# Hop Pathway in Cardiac Development (SMP0119375, PW120598)

Organism: Mus musculus
Category: Metabolite Pathway / Physiological

## Summary
The transcription of DNA is aided in large part by something called "homeodomain transcription factors". They are a diverse group of DNA binding factors. In fact, genes which are created with the aid of homeodomain factors tend to conglomerate and are responsible for anterior-posterior patterning. There is much to be said as well regarding the development and growth of cardiac myocytes and homedomain transcription factors. Indeed, at the early stages of the cell differentiation of cardiac myoctes a delicate balance of joint expression of several factors is needed for correct development (namely: serum response factor (SRF), and GATA4) and a homeodomain factor known as Nkx2-5! The joint expression of the aforementioned factors is the critical in the development of myocytes as well as gene expression in the cardiac region. To underline the importance of the homeodomain transcription factors, note that an error in the Nkx2-5 gene has severe consequences, which include, though are not necessarily limited to, embryonic lethality, as well as severe problems in general heart development. To put all this in context of the pathway in question, Hop actually stands for (Homeodomain Only Protein). The Hop gene plays an important role in the cardiac development we have been describing, as it too encodes a homedomain factor which plays an important role at the onset stages of cardiac development. The Hop gene is downstream of the Mkx2-5 factor we discussed earlier, and similar to it, improper activation of Hop can lead to severe cardiac development issues. In mice for example, not have the Hop gene results in alterations to the cell cycle. In particular, cardiac cells are unable to exit the cycle at the correct stage and continue grow after normal developmental stage has finished. There exists an interesting symbiosis between Hop and SRF. First, Hop regulates gene expression by either binding to SRF or by preventing SRF binding to DNA. This occurs because Hop does not have anything to bind to DNA with, and as such must have different methods to regulate gene expression. Second, when Hop blocks normal SRF binding, the results is that the activation of genes in the heart is affected and normal development does not occur. In a nutshell, what can be said about this tango action of SRF and Hop is this: during the first stages of development, what is observed is that the Hop interaction is one which results in a cessation of the differentiation processes which are induced by SRF. In the later stages, it appears that Hop reduces cell proliferation which is normally caused by SRF.

## Regulation
[Serum response factor:Transcription factor GATA-4:Homeobox protein Nkx-2.5] activates (+) [Serum response factor:Transcription factor GATA-4:Homeobox protein Nkx-2.5]
Homeodomain-only protein activates (+) [Homeodomain-only protein:Serum response factor]
Serum response factor activates (+) [Homeodomain-only protein:Serum response factor]
Homeobox protein Nkx-2.5 activates (+) [Serum response factor:Transcription factor GATA-4:Homeobox protein Nkx-2.5]
Transcription factor GATA-4 activates (+) [Serum response factor:Transcription factor GATA-4:Homeobox protein Nkx-2.5]
Serum response factor activates (+) [Serum response factor:Transcription factor GATA-4:Homeobox protein Nkx-2.5]

## Proteins
Homeobox protein Nkx-2.5 (Nkx2-5, P97335); Transcription factor GATA-4 (Gata4, Q9QZK4); Homeodomain-only protein (Hopx, Q8CJ22); Serum response factor (Srf, Q9JM73)

## References
PMID 15489334, PMID 12732141, PMID 15492011, PMID 12297045, PMID 12297046, PMID 14516659, PMID 8455608, PMID 8083222, PMID 19468303, PMID 22560297